A KEGG organism pathway
Organism: Acidovorax sacchari (Prokaryotes > Bacteria > Betaproteobacteria > Acidovorax)
Derived from the reference map by orthology, which does not show that the pathway is active here.
Only part of this genome's gene assignments is listed here.

Reaction sequence 1
(1) Oxaloacetate + Acetyl-CoA <=> Citrate. Citrate + CoA <=> Acetyl-CoA + H2O + Oxaloacetate (R00351, EC 2.3.3.1, 2.3.3.5). Catalysed by citrate synthase: AVXHC19_22220; 2-methylcitrate synthase: prpC (AVXHC19_25940).
(2) Citrate <=> Isocitrate. Citrate <=> cis-Aconitate + H2O (R01325, EC 4.2.1.3). Catalysed by aconitate hydratase 2 / 2-methylisocitrate dehydratase: acnB (AVXHC19_30930); aconitate hydratase A / 2-methylisocitrate dehydratase: acn (AVXHC19_11920). Then: Isocitrate <=> cis-Aconitate + H2O (R01900, EC 4.2.1.3). Catalysed by aconitate hydratase 2 / 2-methylisocitrate dehydratase: acnB; aconitate hydratase A / 2-methylisocitrate dehydratase: acn. Alternatively: Citrate <=> Isocitrate (R01324, EC 4.2.1.3). Catalysed by aconitate hydratase 2 / 2-methylisocitrate dehydratase: acnB; aconitate hydratase A / 2-methylisocitrate dehydratase: acn.
(3) Isocitrate => 2-Oxoglutarate. Isocitrate + NADP+ <=> Oxalosuccinate + NADPH + H+ (R01899, EC 1.1.1.42). Catalysed by isocitrate dehydrogenase: icd (AVXHC19_27540). Then: Oxalosuccinate <=> 2-Oxoglutarate + CO2 (R00268, EC 1.1.1.42). Catalysed by isocitrate dehydrogenase: icd. Alternatively: Isocitrate + NADP+ <=> 2-Oxoglutarate + CO2 + NADPH + H+ (R00267, EC 1.1.1.42). Catalysed by isocitrate dehydrogenase: icd.

Reaction sequence 2 (genes listed for only part of it)
(1) 2-Oxoglutarate + Enzyme N6-(lipoyl)lysine => [Dihydrolipoyllysine-residue succinyltransferase] S-succinyldihydrolipoyllysine. Reaction R00621 then R03316 or R01700.
(2) [Dihydrolipoyllysine-residue succinyltransferase] S-succinyldihydrolipoyllysine <=> Succinyl-CoA + Enzyme N6-(dihydrolipoyl)lysine. Succinyl-CoA + Enzyme N6-(dihydrolipoyl)lysine <=> CoA + [Dihydrolipoyllysine-residue succinyltransferase] S-succinyldihydrolipoyllysine (R02570, EC 2.3.1.61). Catalysed by 2-oxoglutarate dehydrogenase E2 component (dihydrolipoamide succinyltransferase): odhB (AVXHC19_21260).
(3) Enzyme N6-(dihydrolipoyl)lysine <=> Enzyme N6-(lipoyl)lysine. Reaction R07618.
(4) Succinyl-CoA <=> Succinate. ATP + Succinate + CoA <=> ADP + Orthophosphate + Succinyl-CoA (R00405, EC 6.2.1.5). Catalysed by succinyl-CoA synthetase alpha subunit: sucD (AVXHC19_47700); succinyl-CoA synthetase beta subunit: sucC (AVXHC19_47710).
(5) Succinate <=> Fumarate. Quinone + Succinate <=> Hydroquinone + Fumarate (R02164, EC 1.3.5.1). Catalysed by succinate dehydrogenase flavoprotein subunit: sdhA (AVXHC19_31010); succinate dehydrogenase cytochrome b subunit: sdhC (AVXHC19_30990); succinate dehydrogenase membrane anchor subunit: sdhD (AVXHC19_31000).
(6) Fumarate <=> (S)-Malate. (S)-Malate <=> Fumarate + H2O (R01082, EC 4.2.1.2). Catalysed by fumarate hydratase, class I: AVXHC19_15990; fumarate hydratase, class II: fumC (AVXHC19_16010).
(7) (S)-Malate => Oxaloacetate. (S)-Malate + Quinone <=> Oxaloacetate + Hydroquinone (R00361, EC 1.1.5.4). Catalysed by malate dehydrogenase (quinone): mqo (AVXHC19_12090).

Further reactions
  Pyruvate + Thiamin diphosphate => 2-(alpha-Hydroxyethyl)thiamine diphosphate. Pyruvate + Thiamin diphosphate <=> 2-(alpha-Hydroxyethyl)thiamine diphosphate + CO2 (R00014, EC 1.2.4.1). Catalysed by pyruvate dehydrogenase E1 component: aceE (AVXHC19_29040), mdeB (AVXHC19_29760).
  2-(alpha-Hydroxyethyl)thiamine diphosphate + Enzyme N6-(lipoyl)lysine <=> [Dihydrolipoyllysine-residue acetyltransferase] S-acetyldihydrolipoyllysine + Thiamin diphosphate (R03270, EC 1.2.4.1). Catalysed by pyruvate dehydrogenase E1 component: aceE, mdeB.
  [Dihydrolipoyllysine-residue acetyltransferase] S-acetyldihydrolipoyllysine <=> Acetyl-CoA + Enzyme N6-(dihydrolipoyl)lysine. Acetyl-CoA + Enzyme N6-(dihydrolipoyl)lysine <=> CoA + [Dihydrolipoyllysine-residue acetyltransferase] S-acetyldihydrolipoyllysine (R02569, EC 2.3.1.12). Catalysed by pyruvate dehydrogenase E2 component (dihydrolipoyllysine-residue acetyltransferase): aceF (AVXHC19_29030).

This pathway is Citrate cycle (TCA cycle) - Acidovorax sacchari.
KEGG pathway asah00020
Class: Metabolism > Carbohydrate metabolism

Modules complete in this genome
  Citrate cycle, first carbon oxidation, oxaloacetate => 2-oxoglutarate (M00010)
  Citrate cycle, second carbon oxidation, 2-oxoglutarate => oxaloacetate (M00011)
  Gluconeogenesis, oxaloacetate => fructose-6P (M00003)
  Methylcitrate cycle (M00982)
